DTDP-L-rhamnose biosynthesis in Sediminispirochaeta smaragdinae DSM 11293

Class: Carbohydrate biosynthesis. Proteins placed by automatic annotation (unreviewed entries).

Member: dTDP-4-dehydrorhamnose 3,5-epimerase (EC 5.1.3.13). Genes: Spirs_4246 (E1RA01), Spirs_0680 (E1RBU0)
  dTDP-4-dehydro-6-deoxy-alpha-D-glucose = dTDP-4-dehydro-beta-L-rhamnose [RHEA:16969]
Member: dTDP-4-dehydrorhamnose reductase (EC 1.1.1.133). Genes: Spirs_4245 (E1RA00), Spirs_0681 (E1RBU1)
  dTDP-beta-L-rhamnose + NADP(+) = dTDP-4-dehydro-beta-L-rhamnose + NADPH + H(+) [RHEA:21796]
